Thiamine diphosphate biosynthesis in Pleurotus ostreatus

Class: Cofactor biosynthesis. Proteins placed by automatic annotation (unreviewed entries).

Sub-pathway: thiamine diphosphate from thiamine
Step 1 of 1: thiamine diphosphokinase (EC 2.7.6.2). Genes: PC9H_009712 (A0A8H7DPH9)
  thiamine + ATP = thiamine diphosphate + AMP + H(+) [RHEA:11576]

Sub-pathway: thiamine phosphate from 4-amino-2-methyl-5-diphosphomethylpyrimidine and 4-methyl-5-(2-phosphoethyl)-thiazole
Step 1 of 1: thiamine phosphate synthase (EC 2.5.1.3); hydroxyethylthiazole kinase (EC 2.7.1.50). Genes: PC9H_001492 (A0A8H7DYR5)
  2-[(2R,5Z)-2-carboxy-4-methylthiazol-5(2H)-ylidene]ethyl phosphate + 4-amino-2-methyl-5-(diphosphooxymethyl)pyrimidine + 2 H(+) = thiamine phosphate + CO2 + diphosphate [RHEA:47844]
  4-methyl-5-(2-phosphooxyethyl)-thiazole + 4-amino-2-methyl-5-(diphosphooxymethyl)pyrimidine + H(+) = thiamine phosphate + diphosphate [RHEA:22328]
  2-(2-carboxy-4-methylthiazol-5-yl)ethyl phosphate + 4-amino-2-methyl-5-(diphosphooxymethyl)pyrimidine + 2 H(+) = thiamine phosphate + CO2 + diphosphate [RHEA:47848]
  5-(2-hydroxyethyl)-4-methylthiazole + ATP = 4-methyl-5-(2-phosphooxyethyl)-thiazole + ADP + H(+) [RHEA:24212]
